MapMan bin: Cytoskeleton organisation > microfilament network > actin polymerisation > actin capping protein heterodimer
Species: Pisum sativum
Database: MapMan bin assignment (PLAZA 5.0)
Identifier: 20.2.2.7
Parent bin: Cytoskeleton organisation > microfilament network > actin polymerisation
Child terms with annotated genes: Cytoskeleton organisation > microfilament network > actin polymerisation > actin capping protein heterodimer > component alpha (1); Cytoskeleton organisation > microfilament network > actin polymerisation > actin capping protein heterodimer > component beta (1)

Cytoskeleton organisation > microfilament network > actin polymerisation > actin capping protein heterodimer > component alpha (1):
Psat3g011440

Cytoskeleton organisation > microfilament network > actin polymerisation > actin capping protein heterodimer > component beta (1):
- Psat6g189800
